Circadian rhythm

Organism: Oryza officinalis
Source: Plant Reactome R-OOF-8933811; GO: circadian rhythm (GO:0007623)

Inferred computationally, by protein orthology, from the curated rice pathway; names of forms and residue numbers follow that pathway's proteins.

Steps (the source gives no order; links and order are inferred where one step's product is used by another):

Step 1: conversion of active PHYA into inactive PHYA
Equation: OfLcomp8178_c0_seq1 (active) => OfLcomp8178_c0_seq1 (inactive)
Takes place in: cytosol
Leads to: step 3, step 2

Step 2: conversion of inactive PHYA into active PHYA
Equation: OfLcomp8178_c0_seq1 (inactive) => OfLcomp8178_c0_seq1 (active)
Takes place in: cytosol
Leads to: step 3, step 1

Step 3: translocation of PHYA from cytosol to nucleoplasm
Equation: OfLcomp8178_c0_seq1 [cytosol] => OfLcomp8178_c0_seq1 [nucleoplasm]

Step 4: conversion of active PHYB into inactive PHYB
Equation: OfLcomp9899_c0_seq1 (active) => OfLcomp9899_c0_seq1 (inactive)
Takes place in: cytosol
Activators (+): Far-red light
Where:
  Far-red light = photon
Leads to: step 6, step 5

Step 5: conversion of inactive PHYB into active PHYB
Equation: OfLcomp9899_c0_seq1 (inactive) => OfLcomp9899_c0_seq1 (active)
Takes place in: cytosol
Activators (+): Red light
Inhibited by: Homologues of ELF3
Where:
  Red light = photon
  Homologues of ELF3 = any of OfLcomp11220_c0_seq3, OfLcomp11220_c0_seq1, OfLcomp11220_c0_seq4, OfLcomp11220_c0_seq8, OfLcomp11220_c0_seq7, OfLcomp11220_c0_seq6, OfLcomp11220_c0_seq5, OfLcomp11220_c0_seq2
Leads to: step 6, step 4

Step 6: translocation of PHYB from cytosol to nucleoplasm
Equation: OfLcomp9899_c0_seq1 [cytosol] => OfLcomp9899_c0_seq1 [nucleoplasm]

Step 7: Expression of ELF3
Outputs: Homologues of ELF3
Takes place in: nucleoplasm
Leads to: step 8

Step 8: Expression of PRR95
Outputs: Homologues of PRR95
Takes place in: nucleoplasm
Inhibited by: Homologues of ELF3
Where:
  Homologues of PRR95 = any of OfLcomp44884_c0_seq2, OfLcomp207_c0_seq2, OfLcomp44884_c0_seq3, OfLcomp44884_c0_seq1, OfLcomp207_c0_seq1, OfLcomp2163_c0_seq1, OfLcomp207_c0_seq3

Step 9: Expression of PRR1/TOC1
Outputs: Homologues of TOC1
Takes place in: nucleoplasm
Activators (+): Homologues of OsGI
Where:
  Homologues of TOC1 = any of OfLcomp1603_c0_seq2, OfLcomp1603_c0_seq1
  Homologues of OsGI = any of OfLcomp359_c0_seq2, OfLcomp359_c0_seq3, OfLcomp359_c0_seq1, OfLcomp359_c0_seq4
Leads to: step 12

Step 10: Formation of FKF1:GI complex under blue light
Equation: Homologues of FKF1 + Homologues of OsGI => FKF1:GI
Takes place in: nucleoplasm
Catalysed by: Homologues of FKF1, blue light photoreceptor activity
Where:
  Homologues of FKF1 = any of OfLcomp2826_c0_seq2, OfLcomp2826_c0_seq1, OfLcomp7996_c0_seq2, OfLcomp7996_c0_seq3, OfLcomp7996_c0_seq1
  FKF1:GI = complex of Homologues of FKF1, Homologues of OsGI
Leads to: step 12

Step 11: Stabilization of ZTL
Equation: Homologues of FKF1 + Homologues of OsGI => FKF1:GI
Takes place in: nucleoplasm
Catalysed by: Homologues of FKF1, blue light photoreceptor activity
Leads to: step 12

Step 12: ubiquitin mediated degradation of TOC1
Inputs: Homologues of TOC1
Takes place in: nucleoplasm
Inhibited by: FKF1:GI

Step 13: Expression of PRR37/73
Outputs: 2 Homologues of PRR73
Takes place in: nucleoplasm
Where:
  Homologues of PRR73 = any of OfLcomp75074_c0_seq1, OfLcomp457_c0_seq39, OfLcomp457_c0_seq3, OfLcomp457_c0_seq11, OfLcomp457_c0_seq9, OfLcomp457_c0_seq10, OfLcomp457_c0_seq27, OfLcomp457_c0_seq32, OfLcomp457_c0_seq34, OfLcomp457_c0_seq31, OfLcomp457_c0_seq40, OfLcomp457_c0_seq26, OfLcomp457_c0_seq30, OfLcomp457_c0_seq23, OfLcomp457_c0_seq1, OfLcomp457_c0_seq21, OfLcomp457_c0_seq35, OfLcomp457_c0_seq16, OfLcomp457_c0_seq7, OfLcomp457_c0_seq8, OfLcomp457_c0_seq18, OfLcomp457_c0_seq38, OfLcomp457_c0_seq29, OfLcomp457_c0_seq36, OfLcomp457_c0_seq4, OfLcomp457_c0_seq5, OfLcomp457_c0_seq15, OfLcomp457_c0_seq28, OfLcomp457_c0_seq12, OfLcomp457_c0_seq17, OfLcomp457_c0_seq33, OfLcomp457_c0_seq6, OfLcomp457_c0_seq13, OfLcomp457_c0_seq19, OfLcomp457_c0_seq25, OfLcomp457_c0_seq14, OfLcomp457_c0_seq24, OfLcomp457_c0_seq22, OfLcomp457_c0_seq20, OfLcomp457_c0_seq37, OfLcomp457_c0_seq2

Step 14: ubiquitin mediated degradation of GI protein
Inputs: Homologues of OsGI
Takes place in: nucleoplasm
Inhibited by: COP1:ELF3
Where:
  COP1:ELF3 = complex of Ghost homologue of COP1, Homologues of ELF3

Participating genes (69): OfLcomp11220_c0_seq1, OfLcomp11220_c0_seq2, OfLcomp11220_c0_seq3, OfLcomp11220_c0_seq4, OfLcomp11220_c0_seq5, OfLcomp11220_c0_seq6, OfLcomp11220_c0_seq7, OfLcomp11220_c0_seq8, OfLcomp1603_c0_seq1, OfLcomp1603_c0_seq2, OfLcomp207_c0_seq1, OfLcomp207_c0_seq2, OfLcomp207_c0_seq3, OfLcomp2163_c0_seq1, OfLcomp2826_c0_seq1, OfLcomp2826_c0_seq2, OfLcomp359_c0_seq1, OfLcomp359_c0_seq2, OfLcomp359_c0_seq3, OfLcomp359_c0_seq4, OfLcomp44884_c0_seq1, OfLcomp44884_c0_seq2, OfLcomp44884_c0_seq3, OfLcomp457_c0_seq1, OfLcomp457_c0_seq10, OfLcomp457_c0_seq11, OfLcomp457_c0_seq12, OfLcomp457_c0_seq13, OfLcomp457_c0_seq14, OfLcomp457_c0_seq15, OfLcomp457_c0_seq16, OfLcomp457_c0_seq17, OfLcomp457_c0_seq18, OfLcomp457_c0_seq19, OfLcomp457_c0_seq2, OfLcomp457_c0_seq20, OfLcomp457_c0_seq21, OfLcomp457_c0_seq22, OfLcomp457_c0_seq23, OfLcomp457_c0_seq24, OfLcomp457_c0_seq25, OfLcomp457_c0_seq26, OfLcomp457_c0_seq27, OfLcomp457_c0_seq28, OfLcomp457_c0_seq29, OfLcomp457_c0_seq3, OfLcomp457_c0_seq30, OfLcomp457_c0_seq31, OfLcomp457_c0_seq32, OfLcomp457_c0_seq33, OfLcomp457_c0_seq34, OfLcomp457_c0_seq35, OfLcomp457_c0_seq36, OfLcomp457_c0_seq37, OfLcomp457_c0_seq38, OfLcomp457_c0_seq39, OfLcomp457_c0_seq4, OfLcomp457_c0_seq40, OfLcomp457_c0_seq5, OfLcomp457_c0_seq6, OfLcomp457_c0_seq7, OfLcomp457_c0_seq8, OfLcomp457_c0_seq9, OfLcomp75074_c0_seq1, OfLcomp7996_c0_seq1, OfLcomp7996_c0_seq2, OfLcomp7996_c0_seq3, OfLcomp8178_c0_seq1, OfLcomp9899_c0_seq1